Biosynthesis of ansamycins - Actinoalloteichus caeruleus
KEGG pathway acau01051
Organism: Actinoalloteichus caeruleus (Prokaryotes > Bacteria > Actinomycetota > Actinoalloteichus)
Projected from a reference pathway through KEGG orthologs, so not all of it need apply to this organism.
Only part of this genome's gene assignments is listed here.
Class: Metabolism > Metabolism of terpenoids and polyketides

## Genes
ACOJVX_14500: HAD-IIIC family phosphatase [K16027]
